A KEGG organism pathway
Organism: Nitratireductor thuwali (Prokaryotes > Bacteria > Alphaproteobacteria > Nitratireductor)
Genes are placed on KEGG's reference pathway by orthology. The organism may not use every step.

## Reactions
UDP-glucose <=> UDP-glucuronate. UDP-glucose + H2O + 2 NAD+ <=> UDP-glucuronate + 2 NADH + 2 H+ (R00286, EC 1.1.1.22). Catalysed by UDPglucose 6-dehydrogenase: rkpK (NTH_01178).
D-Xylulose <=> D-Xylulose 5-phosphate. ATP + D-Xylulose <=> ADP + D-Xylulose 5-phosphate (R01639, EC 2.7.1.17). Catalysed by xylulokinase: xylB_1 (NTH_01388).
D-Glucose 1-phosphate => UDP-glucose. UTP + D-Glucose 1-phosphate <=> Diphosphate + UDP-glucose (R00289, EC 2.7.7.9). Catalysed by UTP--glucose-1-phosphate uridylyltransferase: gtaB (NTH_01323).
D-Glucuronate <=> D-Fructuronate (R01482, EC 5.3.1.12). Catalysed by glucuronate isomerase: uxaC (NTH_04289).
D-Fructuronate <=> D-Mannonate. D-Mannonate + NAD+ <=> D-Fructuronate + NADH + H+ (R02454, EC 1.1.1.57). Catalysed by fructuronate reductase: por (NTH_04281).
D-Galacturonate <=> D-Tagaturonate (R01983, EC 5.3.1.12). Catalysed by glucuronate isomerase: uxaC.
3-Dehydro-L-gulonate => 3-Dehydro-L-gulonate 6-phosphate. 3-Dehydro-L-gulonate + ATP <=> 3-Dehydro-L-gulonate 6-phosphate + ADP (R07127, EC 2.7.1.53). Catalysed by L-xylulokinase: lyx (NTH_02615).
L-Xylulose <=> L-Xylulose 5-phosphate. ATP + L-Xylulose <=> ADP + L-Xylulose 5-phosphate (R01901, EC 2.7.1.53). Catalysed by L-xylulokinase: lyx.
L-Xylulose <=> L-Lyxose (R01906, EC 5.3.1.-). Catalysed by L-rhamnose isomerase / sugar isomerase: NTH_02584.
D-Xylonate <=> 2-Dehydro-3-deoxy-D-xylonate. D-Xylonate <=> 2-Dehydro-3-deoxy-D-xylonate + H2O (R02429, EC 4.2.1.82). Catalysed by xylonate dehydratase: araC_1 (NTH_00679).
2,5-Dioxopentanoate => 2-Oxoglutarate. 2,5-Dioxopentanoate + NADP+ + H2O <=> 2-Oxoglutarate + NADPH + H+ (R00264, EC 1.2.1.26). Catalysed by 2,5-dioxopentanoate dehydrogenase: aldH (NTH_03336).
D-Xylose <=> D-Xylulose (R01432, EC 5.3.1.5). Catalysed by xylose isomerase: xylA (NTH_01389).
D-Xylulose <=> D-Lyxose (R01898, EC 5.3.1.15). Catalysed by D-lyxose ketol-isomerase: NTH_02129.
4-(4-Deoxy-alpha-D-gluc-4-enuronosyl)-D-galacturonate => 5-Dehydro-4-deoxy-D-glucuronate. 4-(4-Deoxy-alpha-D-gluc-4-enuronosyl)-D-galacturonate <=> 2 5-Dehydro-4-deoxy-D-glucuronate (R04382, EC 4.2.2.6). Catalysed by oligogalacturonide lyase: ogl (NTH_00080).
Digalacturonate => 4-Deoxy-L-threo-hex-4-enopyranuronate. Digalacturonate <=> 4-Deoxy-L-threo-hex-4-enopyranuronate + D-Galacturonate (R13198, EC 4.2.2.6). Catalysed by oligogalacturonide lyase: ogl.
4-Deoxy-L-threo-hex-4-enopyranuronate <=> 5-Dehydro-4-deoxy-D-glucuronate (R13196, EC 4.2.99.25). Catalysed by unsaturated pyranuronate lyase: NTH_04285.
2-Dehydro-3-deoxy-D-gluconate <=> (4S)-4,6-Dihydroxy-2,5-dioxohexanoate. 2-Dehydro-3-deoxy-D-gluconate + NAD+ <=> (4S)-4,6-Dihydroxy-2,5-dioxohexanoate + NADH + H+ (R01542, EC 1.1.1.127). Catalysed by 2-dehydro-3-deoxy-D-gluconate 5-dehydrogenase: kduD_2 (NTH_04282).
D-Ribulose 5-phosphate <=> D-Xylulose 5-phosphate (R01529, EC 5.1.3.1). Catalysed by ribulose-phosphate 3-epimerase: rpe (NTH_02148).
D-Ribulose <=> D-Ribulose 5-phosphate. ATP + D-Ribulose <=> ADP + D-Ribulose 5-phosphate (R01526, EC 2.7.1.16, 2.7.1.47). Catalysed by L-ribulokinase: araB_4 (NTH_03114); D-ribulokinase: araB_2 (NTH_02649).
L-Ribulose <=> L-Ribulose 5-phosphate. ATP + L-Ribulose <=> ADP + L-Ribulose 5-phosphate (R02439, EC 2.7.1.16). Catalysed by L-ribulokinase: araB_4.
L-Ribulose 5-phosphate <=> D-Xylulose 5-phosphate (R05850, EC 5.1.3.4). Catalysed by L-ribulose-5-phosphate 4-epimerase: ulaF (NTH_03113).

Name of this pathway: Pentose and glucuronate interconversions - Nitratireductor thuwali
KEGG pathway ntu00040
Class: Metabolism > Carbohydrate metabolism
